Lipid metabolism > sphingolipid biosynthesis > glycosylinositol phosphorylceramide (GIPC) biosynthesis > inositol phosphorylceramide glucuronosyltransferase (IPUT1)
Durio zibethinus, MapMan bin assignment (PLAZA 5.0)

Identifier: 5.4.14.2
Parent bin: Lipid metabolism > sphingolipid biosynthesis > glycosylinositol phosphorylceramide (GIPC) biosynthesis

Genes assigned to this bin (2):
- Duzib106G1801
- Duzib177G0700
